Purine biosynthesis in Beggiatoa leptomitoformis D-402

Genome GCF_001305575.3 (Gammaproteobacteria); 16 of 20 orthologous groups present.

- PurF, Glutamine phosphoribosylpyrophosphate amidotransferase (COG0034; EC 2.4.2.14): AL038_RS11240 (WP_062152862.1, 504 aa)
- PurD, Phosphoribosylamine-glycine ligase (COG0151; EC 6.3.4.13): AL038_RS05915 (WP_062150367.1, 427 aa)
- PurN, Folate-dependent phosphoribosylglycinamide formyltransferase (COG0299; EC 2.1.2.2): AL038_RS08195 (WP_062151604.1, 204 aa)
- PurT, Formate-dependent phosphoribosylglycinamide formyltransferase (COG0027; EC 2.1.2.-): AL038_RS06205 (WP_062150514.1, 399 aa)
- PurL1, Phosphoribosylformylglycinamidine (FGAM) synthase, synthetase domain (COG0046; EC 6.3.5.3): AL038_RS11795 (WP_062153060.1, 1279 aa)
- PurL2, Phosphoribosylformylglycinamidine (FGAM) synthase, glutamine amidotransferase domain (COG0047; EC 6.3.5.3): AL038_RS11795 (WP_062153060.1, 1279 aa)
- PurM, Phosphoribosylaminoimidazole (AIR) synthetase (COG0150; EC 6.3.3.1): AL038_RS08190 (WP_062151601.1, 347 aa)
- PurK, Phosphoribosylaminoimidazole carboxylase (NCAIR synthetase) (COG0026; EC 6.3.4.18): AL038_RS00640 (WP_062147512.1, 383 aa)
- PurE, Phosphoribosylcarboxyaminoimidazole (NCAIR) mutase (COG0041; EC 5.4.99.18): AL038_RS00635 (WP_062147509.1, 170 aa)
- PurC, Phosphoribosylaminoimidazole-succinocarboxamide (SAICAR) synthase (COG0152; EC 6.3.2.6): AL038_RS00505 (WP_062147434.1, 294 aa)
- PurB, Adenylosuccinate lyase (COG0015; EC 4.3.2.2): AL038_RS08940 (WP_062151973.1, 467 aa)
- PurH, Phosphoribosylaminoimidazolecarboxamide formyltransferase (AICAR transformylase) (COG0138; EC 2.1.2.3): AL038_RS05920 (WP_062150371.1, 519 aa)
- PurA, Adenylosuccinate synthase (COG0104; EC 6.3.4.4): AL038_RS08225 (WP_062151616.1, 431 aa)
- GuaB, IMP dehydrogenase/GMP reductase (COG0516; EC 1.1.1.205): AL038_RS08675 (WP_062151826.1, 488 aa)
- GuaA1, GMP synthase, glutamine amidotransferase domain (COG0518; EC 6.3.5.2): AL038_RS00345 (WP_062147345.1, 533 aa), AL038_RS08635 (WP_062151808.1, 231 aa), AL038_RS13570 (WP_062153671.1, 240 aa)
- GuaA2, GMP synthase, PP-ATPase domain/subunit (COG0519; EC 6.3.5.2): AL038_RS00345 (WP_062147345.1, 533 aa)
Not found in this genome: PurU (COG0788), PurS (COG1828), PurP (COG1759), PurO (COG3363)
